Pyrroloquinoline quinone biosynthesis in Marinobacterium lutimaris

Class: Cofactor biosynthesis. Proteins placed by automatic annotation (unreviewed entries).

Member: pyrroloquinoline-quinone synthase (EC 1.3.3.11). Genes: pqqC (SAMN05444390_101931, A0A1H5W3I0)
  6-(2-amino-2-carboxyethyl)-7,8-dioxo-1,2,3,4,7,8-hexahydroquinoline-2,4-dicarboxylate + 3 O2 = pyrroloquinoline quinone + 2 H2O2 + 2 H2O + H(+) [RHEA:10692]
Member: PqqA peptide cyclase (EC 1.21.98.4). Genes: pqqE (SAMN05444390_101929, A0A1H5W3G0)
  [PQQ precursor protein] + S-adenosyl-L-methionine = E-Y cross-linked-[PQQ precursor protein] + 5'-deoxyadenosine + L-methionine + H(+) [RHEA:56836]
Other members. Genes: pqqD (SAMN05444390_101930, A0A1H5W3H7), pqqB (SAMN05444390_101932, A0A1H5W3T8)
